Arginine biosynthesis in Lachancea fermentati
Subsystem of ecModel_batch_improved (Yeast-Species-GEMs, ec_Lachancea_fermentati_GEM), a genome-scale metabolic model of Lachancea fermentati. It holds 36 reactions and 17 genes.

reaction | equation | compartment | EC | gene rule | PMID
acetylglutamate kinase | ATP + N-acetyl-L-glutamate -> ADP + N-acetyl-L-gamma-glutamyl phosphate | mitochondrion | 1.2.1.38, 2.7.2.8 | A0A1G4M7R6_LACFM | -
N-acetyl-g-glutamyl-phosphate reductase | H+ + N-acetyl-L-gamma-glutamyl phosphate + NADPH -> 2-acetamido-5-oxopentanoate + NADP(+) + phosphate | mitochondrion | 1.2.1.38, 2.7.2.8 | A0A1G4M7R6_LACFM | -
acteylornithine transaminase | 2-acetamido-5-oxopentanoate + L-glutamate -> 2-oxoglutarate + N(2)-acetyl-L-ornithine | mitochondrion | 2.6.1.11 | A0A1G4MIX7_LACFM | -
L-alanine transaminase | 2-oxoglutarate + L-alanine -> L-glutamate + pyruvate | mitochondrion | 2.6.1.2 | A0A1G4MK45_LACFM | -
L-alanine transaminase (reversible) | L-glutamate + pyruvate -> 2-oxoglutarate + L-alanine | mitochondrion | 2.6.1.2 | A0A1G4MK45_LACFM | -
L-erythro-4-hydroxyglutamate:2-oxoglutarate aminotransferase (No1) | 2-oxoglutarate [mitochondrion] + erythro-4-hydroxy-L-glutamic acid [mitochondrion] + 8.6266e-07 prot_A0A1G4MEY4 [cytoplasm] -> 4-hydroxy-2-oxoglutarate [mitochondrion] + L-glutamate [mitochondrion] | several | - | A0A1G4MEY4_LACFM | -
aspartate transaminase (No1) | L-glutamate [mitochondrion] + oxaloacetate [mitochondrion] + 4.8393e-07 prot_A0A1G4MEY4 [cytoplasm] -> 2-oxoglutarate [mitochondrion] + L-aspartate [mitochondrion] | several | - | A0A1G4MEY4_LACFM | -
N-acteylglutamate synthase (arm) | acetyl-CoA + L-glutamate -> pmet_r_0761 | mitochondrion | - | A0A1G4MKN6_LACFM or A0A1G4MJ36_LACFM | -
N-acteylglutamate synthase (No1) | pmet_r_0761 [mitochondrion] + 1.1273e-06 prot_A0A1G4MKN6 [cytoplasm] -> CoA [mitochondrion] + H+ [mitochondrion] + N-acetyl-L-glutamate [mitochondrion] | several | - | A0A1G4MKN6_LACFM | -
N-acteylglutamate synthase (reversible) (arm) | CoA + H+ + N-acetyl-L-glutamate -> pmet_r_0761_REV | mitochondrion | - | A0A1G4MKN6_LACFM or A0A1G4MJ36_LACFM | -
N-acteylglutamate synthase (reversible) (No1) | 1.1273e-06 prot_A0A1G4MKN6 [cytoplasm] + pmet_r_0761_REV [mitochondrion] -> acetyl-CoA [mitochondrion] + L-glutamate [mitochondrion] | several | - | A0A1G4MKN6_LACFM | -
ornithine transacetylase (No1) | L-glutamate [mitochondrion] + N(2)-acetyl-L-ornithine [mitochondrion] + 1.1273e-06 prot_A0A1G4MJ36 [cytoplasm] -> N-acetyl-L-glutamate [mitochondrion] + ornithine [mitochondrion] | several | - | A0A1G4MJ36_LACFM | -
N-acteylglutamate synthase (reversible) (No2) | 1.1273e-06 prot_A0A1G4MJ36 [cytoplasm] + pmet_r_0761_REV [mitochondrion] -> acetyl-CoA [mitochondrion] + L-glutamate [mitochondrion] | several | - | A0A1G4MJ36_LACFM | -
N-acteylglutamate synthase (No2) | pmet_r_0761 [mitochondrion] + 1.1273e-06 prot_A0A1G4MJ36 [cytoplasm] -> CoA [mitochondrion] + H+ [mitochondrion] + N-acetyl-L-glutamate [mitochondrion] | several | - | A0A1G4MJ36_LACFM | -
allophanate hydrolase | 3 H+ + H2O + urea-1-carboxylic acid -> 2 ammonium + 2 CO2 | cytoplasm | 3.5.1.54, 6.3.4.6 | A0A1G4MI39_LACFM or A0A1G4MI18_LACFM | -
argininosuccinate lyase | (N(omega)-L-arginino)succinic acid -> fumarate + L-arginine | cytoplasm | 4.3.2.1 | A0A1G4MFU5_LACFM or A0A1G4MFD6_LACFM | -
argininosuccinate lyase (reversible) | fumarate + L-arginine -> (N(omega)-L-arginino)succinic acid | cytoplasm | 4.3.2.1 | A0A1G4MFU5_LACFM or A0A1G4MFD6_LACFM | -
argininosuccinate synthase (reversible) | (N(omega)-L-arginino)succinic acid + AMP + diphosphate + H+ -> ATP + L-aspartate + L-citrulline | cytoplasm | 6.3.4.5 | A0A1G4MHB8_LACFM | -
argininosuccinate synthase | ATP + L-aspartate + L-citrulline -> (N(omega)-L-arginino)succinic acid + AMP + diphosphate + H+ | cytoplasm | 6.3.4.5 | A0A1G4MHB8_LACFM | -
aspartate transaminase (arm) | 2-oxoglutarate + L-aspartate -> pmet_r_0216 | cytoplasm | - | A0A1G4MA93_LACFM or A0A1G4MEY4_LACFM | -
aspartate transaminase (No1) | pmet_r_0216 + 8.6266e-07 prot_A0A1G4MA93 -> L-glutamate + oxaloacetate | cytoplasm | - | A0A1G4MA93_LACFM | -
glutamate dehydrogenase (NAD) (No1) | H2O + L-glutamate + NAD + 1.1574e-05 prot_A0A1G4MJJ1 -> 2-oxoglutarate + ammonium + H+ + NADH | cytoplasm | - | A0A1G4MJJ1_LACFM | -
glutamate dehydrogenase (NADP) | 2-oxoglutarate + ammonium + H+ + NADPH -> H2O + L-glutamate + NADP(+) | cytoplasm | 1.4.1.4 | A0A1G4MC55_LACFM | -
glutamine synthetase (No1) | ammonium + ATP + L-glutamate + 3.9124e-05 prot_A0A1G4M8Q1 -> ADP + H+ + L-glutamine + phosphate | cytoplasm | - | A0A1G4M8Q1_LACFM | -
aspartate transaminase (reversible) (arm) | L-glutamate + oxaloacetate -> pmet_r_0216_REV | cytoplasm | - | A0A1G4MA93_LACFM or A0A1G4MEY4_LACFM | -
aspartate transaminase (reversible) (No1) | 4.8393e-07 prot_A0A1G4MA93 + pmet_r_0216_REV -> 2-oxoglutarate + L-aspartate | cytoplasm | - | A0A1G4MA93_LACFM | -
L-erythro-4-hydroxyglutamate:2-oxoglutarate aminotransferase (No1) | 2-oxoglutarate + erythro-4-hydroxy-L-glutamic acid + 8.6266e-07 prot_A0A1G4MA93 -> 4-hydroxy-2-oxoglutarate + L-glutamate | cytoplasm | - | A0A1G4MA93_LACFM | -
aspartate transaminase (reversible) (No2) | 4.8393e-07 prot_A0A1G4MEY4 + pmet_r_0216_REV -> 2-oxoglutarate + L-aspartate | cytoplasm | - | A0A1G4MEY4_LACFM | -
aspartate transaminase (No2) | pmet_r_0216 + 8.6266e-07 prot_A0A1G4MEY4 -> L-glutamate + oxaloacetate | cytoplasm | - | A0A1G4MEY4_LACFM | -
arginase (No1) | H2O + L-arginine + 5.1728e-07 prot_A0A1G4M6J0 -> ornithine + urea | cytoplasm | - | A0A1G4M6J0_LACFM | -
ornithine carbamoyltransferase | carbamoyl phosphate + ornithine -> H+ + L-citrulline + phosphate | cytoplasm | 2.1.3.3 | A0A1G4MKQ8_LACFM | -
urea carboxylase | ATP + bicarbonate + urea -> ADP + H+ + phosphate + urea-1-carboxylic acid | cytoplasm | 3.5.1.54, 6.3.4.6 | A0A1G4MI39_LACFM or A0A1G4MI18_LACFM | -
aspartate transaminase (No1) | 2-oxoglutarate [peroxisome] + L-aspartate [peroxisome] + 8.6266e-07 prot_A0A1G4MA93 [cytoplasm] -> L-glutamate [peroxisome] + oxaloacetate [peroxisome] | several | - | A0A1G4MA93_LACFM | -
tyrosine transaminase (No1) | 3-(4-hydroxyphenyl)pyruvate [peroxisome] + L-glutamate [peroxisome] + 1.9841e-05 prot_A0A1G4MA93 [cytoplasm] -> 2-oxoglutarate [peroxisome] + L-tyrosine [peroxisome] | several | - | A0A1G4MA93_LACFM | -
L-erythro-4-hydroxyglutamate:2-oxoglutarate aminotransferase (No1) | 2-oxoglutarate [peroxisome] + erythro-4-hydroxy-L-glutamic acid [peroxisome] + 8.6266e-07 prot_A0A1G4MA93 [cytoplasm] -> 4-hydroxy-2-oxoglutarate [peroxisome] + L-glutamate [peroxisome] | several | - | A0A1G4MA93_LACFM | -
aspartate transaminase (reversible) (No1) | L-glutamate [peroxisome] + oxaloacetate [peroxisome] + 4.8393e-07 prot_A0A1G4MA93 [cytoplasm] -> 2-oxoglutarate [peroxisome] + L-aspartate [peroxisome] | several | - | A0A1G4MA93_LACFM | -